Tetrahydrofolate interconversion in Pseudacidovorax intermedius

Class: One-carbon metabolism. Proteins placed by automatic annotation (unreviewed entries).

Member: glycine hydroxymethyltransferase (EC 2.1.2.1). Genes: glyA (NS331_03585, A0A147H9R2), glyA (DFR41_11087, A0A370FB05)
  (6R)-5,10-methylene-5,6,7,8-tetrahydrofolate + glycine + H2O = (6S)-5,6,7,8-tetrahydrofolate + L-serine [RHEA:15481]
Member: methylenetetrahydrofolate reductase (NADH) (EC 1.5.1.54); methylenetetrahydrofolate reductase [NAD(P)H] (EC 1.5.1.20). Genes: NS331_02310 (A0A147HBG2), DFR41_102177 (A0A370FPH5)
  (6S)-5-methyl-5,6,7,8-tetrahydrofolate + NAD(+) = (6R)-5,10-methylene-5,6,7,8-tetrahydrofolate + NADH + H(+) [RHEA:19821]
Member: methylenetetrahydrofolate dehydrogenase (NADP(+)) (EC 1.5.1.5); methenyltetrahydrofolate cyclohydrolase (EC 3.5.4.9). Genes: folD (DFR41_11183, A0A370FBU5)
  (6R)-5,10-methylene-5,6,7,8-tetrahydrofolate + NADP(+) = (6R)-5,10-methenyltetrahydrofolate + NADPH [RHEA:22812]
  (6R)-5,10-methenyltetrahydrofolate + H2O = (6R)-10-formyltetrahydrofolate + H(+) [RHEA:23700]
Member: methenyltetrahydrofolate cyclohydrolase (EC 3.5.4.9); methylenetetrahydrofolate dehydrogenase (NADP(+)) (EC 1.5.1.5). Genes: folD (NS331_22730, A0A147GM46)
  (6R)-5,10-methenyltetrahydrofolate + H2O = (6R)-10-formyltetrahydrofolate + H(+) [RHEA:23700]
  (6R)-5,10-methylene-5,6,7,8-tetrahydrofolate + NADP(+) = (6R)-5,10-methenyltetrahydrofolate + NADPH [RHEA:22812]
